# Leclercia sp. J807

Carbohydrate-active enzymes of this genome, by CAZy family (locus or protein name [GenBank protein]).
Taxonomy ID: 2681307
Lineage: cellular organisms; Bacteria; Pseudomonadati; Pseudomonadota; Gammaproteobacteria; Enterobacterales; Enterobacteriaceae; Leclercia; unclassified Leclercia
Glycoside Hydrolases (GH) in 62 proteins; GlycosylTransferases (GT) in 49 proteins; Polysaccharide Lyases (PL) in 4 proteins; Carbohydrate Esterases (CE) in 4 proteins; Auxiliary Activitys (AA) in 1 proteins; Carbohydrate-Binding Modules (CBM) in 15 proteins

GH1
  GNG26_17540 (AscB) [QGU12041.1]
  GNG26_16350 [QGU11826.1]
  GNG26_18185 [QGU12160.1]
  GNG26_17990 [QGU12124.1]
  GNG26_00200 [QGU08852.1]
GH1+GT4
  GNG26_11115 [QGU10866.1]
GH2
  GNG26_12245 [QGU11077.1]
  GNG26_04875 [QGU09724.1]
GH3
  GNG26_08405 (NagZ) [QGU10371.1]
  GNG26_09310 [QGU10540.1]
  GNG26_15090 (BglX) [QGU11589.1]
GH4
  GNG26_09135 [QGU10507.1]
  GNG26_16515 [QGU11858.1]
GH8
  GNG26_19000 [QGU12311.1]
GH13
  GNG26_14345 (AmyA) [QGU11453.1]
  GNG26_02195 (TreC) [QGU09224.1]
  GNG26_00725 [QGU08952.1]
  GNG26_11145 (TreY) [QGU10872.1]
  GNG26_12660 [QGU11147.1]
GH15
  GNG26_04295 [QGU09611.1]
GH18
  GNG26_08970 [QGU10475.1]
GH18+CBM5+CBM5
  GNG26_07155 [QGU10139.1]
GH19+CBM73
  GNG26_07165 [QGU10141.1]
GH20
  GNG26_02215 [QGU09228.1]
GH23
  GNG26_18525 (MltC) [QGU13098.1]
  GNG26_16675 (MltF) [QGU11890.1]
  GNG26_07160 (IagB) [QGU10140.1]
  GNG26_13395 (EmtA) [QGU11282.1]
  GNG26_03025 (SltY) [QGU09376.1]
GH23+CBM50+CBM50
  GNG26_04010 (MltD) [QGU09560.1]
GH24
  GNG26_08675 [QGU10420.1]
  GNG26_21820 [QGU12826.1]
GH28
  GNG26_15085 [QGU11588.1]
GH31
  GNG26_22110 [QGU12883.1]
  GNG26_00350 (YicI) [QGU08881.1]
GH33
  GNG26_10850 [QGU10819.1]
GH36
  GNG26_22000 [QGU12861.1]
GH37
  GNG26_21000 (TreF) [QGU12682.1]
GH43
  GNG26_03545 [QGU09475.1]
GH43+CBM91
  GNG26_02265 [QGU09238.1]
GH65
  GNG26_12625 [QGU11140.1]
GH73
  GNG26_08270 (FlgJ) [QGU10344.1]
GH77
  GNG26_20515 (MalQ) [QGU12595.1]
GH88
  GNG26_18800 [QGU12275.1]
GH102
  GNG26_17860 (MltA) [QGU12102.1]
GH103
  GNG26_17470 (MltB) [QGU12027.1]
GH105
  GNG26_13830 [QGU11362.1]
  GNG26_02605 [QGU09299.1]
GH108
  GNG26_10015 [QGU10668.1]
GH127
  GNG26_00700 [QGU08947.1]
GH154
  GNG26_18810 [QGU12277.1]
GH186
  GNG26_08115 (MdoG) [QGU10314.1]
  GNG26_11795 (MdoD) [QGU10999.1]
GHnc
  GNG26_00730 [QGU08953.1]
  GNG26_17705 [QGU12072.1]
  GNG26_08355 (YceG) [QGU10361.1]
GT1
  GNG26_17725 [QGU12076.1]
GT2
  GNG26_00500 [QGU08909.1]
  GNG26_12215 [QGU11072.1]
  GNG26_02715 [QGU09320.1]
  GNG26_00565 [QGU08921.1]
  GNG26_08120 (MdoH) [QGU10315.1]
  GNG26_11945 (fragment) [QGU11028.1]
  GNG26_14800 (WcaE) [QGU11534.1]
  GNG26_01565 [QGU09108.1]
  GNG26_19020 (BcsA) [QGU12315.1]
  GNG26_14820 (WcaA) [QGU11537.1]
  GNG26_14710 [QGU11517.1]
  GNG26_00510 [QGU08911.1]
GT2+GT4
  GNG26_02730 [QGU09323.1]
GT4
  GNG26_01570 [QGU09109.1]
  GNG26_14680 [QGU11511.1]
  GNG26_01575 [QGU09110.1]
  GNG26_14745 (WcaL) [QGU11524.1]
  GNG26_00520 [QGU08913.1]
  GNG26_00515 [QGU08912.1]
  GNG26_14775 (WcaI) [QGU11529.1]
GT5
  GNG26_20555 (GlgA) [QGU13114.1]
GT9
  GNG26_00530 (RfaC) [QGU08915.1]
  GNG26_00535 (RfaF) [QGU08916.1]
  GNG26_00525 (RfaQ) [QGU08914.1]
GT19
  GNG26_03860 (LpxB) [QGU09536.1]
GT20
  GNG26_13955 (OtsA) [QGU11387.1]
GT26
  GNG26_21340 (RffM) [QGU12740.1]
GT28
  GNG26_03445 (MurG) [QGU09455.1]
GT30
  GNG26_00505 [QGU08910.1]
GT32
  GNG26_08975 [QGU10476.1]
GT35
  GNG26_20520 (MalP) [QGU12596.1]
  GNG26_20550 [QGU12602.1]
GT51
  GNG26_19565 (MtgA) [QGU12419.1]
  GNG26_16500 (PbpC) [QGU11855.1]
  GNG26_03705 (MrcB) [QGU09505.1]
  GNG26_20420 (MrcA) [QGU12577.1]
GT56
  GNG26_21350 [QGU12742.1]
GT107+GT107
  GNG26_02685 [QGU09314.1]
GT119
  GNG26_03440 (FtsW) [QGU09454.1]
  GNG26_05940 (MrdB) [QGU09922.1]
GT120
  GNG26_21345 (WzyE) [QGU12741.1]
GT121
  GNG26_00560 [QGU12950.1]
GTnc
  GNG26_00570 [QGU12951.1]
  GNG26_14810 (WcaC) [QGU11536.1]
  GNG26_02720 [QGU09321.1]
  GNG26_02710 [QGU09319.1]
PL9
  GNG26_22355 [QGU12925.1]
PL22
  GNG26_18045 [QGU12135.1]
  GNG26_18390 [QGU12199.1]
  GNG26_18065 [QGU12139.1]
CE4+GH153
  GNG26_11950 (PgaB) [QGU11029.1]
CE8
  GNG26_06450 [QGU10004.1]
CE9
  GNG26_06090 (NagA) [QGU09944.1]
CE11
  GNG26_03475 (LpxC) [QGU09461.1]
AA10+CBM73
  GNG26_02220 (GbpA) [QGU09229.1]
CBM5
  GNG26_18960 [QGU12305.1]
CBM34+GH13
  GNG26_04565 (MalZ) [QGU09664.1]
CBM48+GH13
  GNG26_11150 (TreZ) [QGU10873.1]
  GNG26_11140 (GlgX) [QGU10871.1]
  GNG26_20565 (GlgX) [QGU12604.1]
  GNG26_20570 (GlgB) [QGU12605.1]
CBM50
  GNG26_13740 (MepM) [QGU11346.1]
  GNG26_17620 (NlpD) [QGU12055.1]
  GNG26_18790 (LysM) [QGU12274.1]
  GNG26_18115 [QGU12147.1]